# RNA processing > mRNA silencing > transacting siRNA pathway

Organism: Marchantia polymorpha
Source: MapMan bin assignment (MapMan store resource 538)

RNA processing > mRNA silencing > transacting siRNA pathway > ssRNA polymerase (RDR6) (1):
- mapoly0151s0009

RNA processing > mRNA silencing > transacting siRNA pathway > endoribonuclease (DCL4) (2):
mapoly0003s0184 mapoly0113s0032

RNA processing > mRNA silencing > transacting siRNA pathway > endoribonuclease (DCL2) (2):
- mapoly0113s0032
- mapoly0003s0184

RNA processing > mRNA silencing > transacting siRNA pathway > stabilization factor (SGS3) (1):
mapoly0033s0105

Identifier: 16.5.1
Parent bin: RNA processing > mRNA silencing
Child terms with annotated genes: RNA processing > mRNA silencing > transacting siRNA pathway > ssRNA polymerase (RDR6) (1); RNA processing > mRNA silencing > transacting siRNA pathway > endoribonuclease (DCL4) (2); RNA processing > mRNA silencing > transacting siRNA pathway > endoribonuclease (DCL2) (2); RNA processing > mRNA silencing > transacting siRNA pathway > stabilization factor (SGS3) (1)
